Organism: Neonectria ditissima. Proteins placed by automatic annotation (unreviewed entries).

Sub-pathway: D-ribose 5-phosphate from D-ribulose 5-phosphate (non-oxidative stage)
Step 1 of 1: ribose-5-phosphate isomerase (EC 5.3.1.6). Genes: AK830_g6244 (A0A0P7AR76)
  aldehydo-D-ribose 5-phosphate = D-ribulose 5-phosphate [RHEA:14657]

Sub-pathway: D-glyceraldehyde 3-phosphate and beta-D-fructose 6-phosphate from D-ribose 5-phosphate and D-xylulose 5-phosphate (non-oxidative stage)
Step 2 of 3: transaldolase (EC 2.2.1.2). Genes: AK830_g6110 (A0A0N8H708), AK830_g1888 (A0A0P7BVW7)
  D-sedoheptulose 7-phosphate + D-glyceraldehyde 3-phosphate = D-erythrose 4-phosphate + beta-D-fructose 6-phosphate [RHEA:17053]

Sub-pathway: D-ribulose 5-phosphate from D-glucose 6-phosphate (oxidative stage)
Step 1 of 3: glucose-6-phosphate dehydrogenase (NADP(+)) (EC 1.1.1.49); glucose-6-phosphate dehydrogenase [NAD(P)(+)] (EC 1.1.1.363). Genes: AK830_g2915 (A0A0P7BJ02)
  D-glucose 6-phosphate + NADP(+) = 6-phospho-D-glucono-1,5-lactone + NADPH + H(+) [RHEA:15841]
Step 2 of 3: 6-phosphogluconolactonase (EC 3.1.1.31). Genes: AK830_g3053 (A0A0P7B9R5)
  6-phospho-D-glucono-1,5-lactone + H2O = 6-phospho-D-gluconate + H(+) [RHEA:12556]
Step 3 of 3: phosphogluconate dehydrogenase (NADP(+)-dependent, decarboxylating) (EC 1.1.1.44). Genes: AK830_g1072 (A0A0P7C0P6)
  6-phospho-D-gluconate + NADP(+) = D-ribulose 5-phosphate + CO2 + NADPH [RHEA:10116]

Sub-pathway: D-xylulose 5-phosphate from D-ribulose 5-phosphate (non-oxidative stage)
Step 1 of 1: ribulose-phosphate 3-epimerase (EC 5.1.3.1). Genes: AK830_g2671 (A0A0P7BAQ0)
  D-ribulose 5-phosphate = D-xylulose 5-phosphate [RHEA:13677]

Pathway: pentose phosphate pathway (carbohydrate degradation) in Neonectria ditissima.
